Fructose and mannose metabolism - Methanosarcina vacuolata
KEGG pathway mvc00051
Organism: Methanosarcina vacuolata (Prokaryotes > Archaea > Methanobacteriota > Methanosarcina)
Derived from the reference map by orthology, which does not show that the pathway is active here.
Class: Metabolism > Carbohydrate metabolism

GDP-Man biosynthesis, Fru-6P => GDP-Man (module M01000, complete in this genome)
(1) D-Fructose 6-phosphate <=> D-Mannose 6-phosphate. D-Mannose 6-phosphate <=> D-Fructose 6-phosphate (R00772, EC 5.3.1.8). Catalysed by mannose-6-phosphate isomerase: MSVAZ_0635; mannose-1-phosphate guanylyltransferase / mannose-6-phosphate isomerase: MSVAZ_0736.
(2) D-Mannose 6-phosphate <=> D-Mannose 1-phosphate (R01818, EC 5.4.2.8). Catalysed by phosphomannomutase / phosphoglucomutase: MSVAZ_0320.
(3) D-Mannose 1-phosphate => GDP-mannose. GTP + D-Mannose 1-phosphate <=> Diphosphate + GDP-mannose (R00885, EC 2.7.7.13). Catalysed by mannose-1-phosphate guanylyltransferase: MSVAZ_2803; mannose-1-phosphate guanylyltransferase / mannose-6-phosphate isomerase: MSVAZ_0736.

GDP-L-Fuc biosynthesis, GDP-Man => GDP-L-Fuc (module M01016, complete in this genome)
(1) GDP-mannose => GDP-4-dehydro-6-deoxy-D-mannose. GDP-mannose <=> GDP-4-dehydro-6-deoxy-D-mannose + H2O (R00888, EC 4.2.1.47). Catalysed by GDPmannose 4,6-dehydratase: MSVAZ_0735, MSVAZ_2843.
(2) GDP-4-dehydro-6-deoxy-D-mannose => GDP-L-fucose. GDP-L-fucose + NADP+ <=> GDP-4-dehydro-6-deoxy-D-mannose + NADPH + H+ (R05692, EC 1.1.1.271). Catalysed by GDP-L-fucose synthase: MSVAZ_0734, MSVAZ_2842.

Further reactions
* D-Fructose => D-Fructose 6-phosphate. ATP + D-Fructose <=> ADP + D-Fructose 6-phosphate (R00760, EC 2.7.1.4). Catalysed by fructokinase: MSVAZ_1663.
* D-Fructose 1,6-bisphosphate => D-Fructose 6-phosphate. D-Fructose 1,6-bisphosphate + H2O <=> D-Fructose 6-phosphate + Orthophosphate (R00762, EC 3.1.3.11). Catalysed by fructose-1,6-bisphosphatase II: MSVAZ_2608.
* D-Fructose 1,6-bisphosphate <=> D-Glyceraldehyde 3-phosphate. D-Fructose 1,6-bisphosphate <=> Glycerone phosphate + D-Glyceraldehyde 3-phosphate (R01068, EC 4.1.2.13). Catalysed by fructose-bisphosphate aldolase / 6-deoxy-5-ketofructose 1-phosphate synthase: MSVAZ_0963; fructose-bisphosphate aldolase / 2-amino-3,7-dideoxy-D-threo-hept-6-ulosonate synthase: MSVAZ_0309, MSVAZ_3439.
* D-Glyceraldehyde 3-phosphate <=> Glycerone phosphate (R01015, EC 5.3.1.1). Catalysed by triosephosphate isomerase (TIM): MSVAZ_0075.
* D-Fructose 1-phosphate <=> Glycerone phosphate + D-Glyceraldehyde (R02568, EC 4.1.2.13). Catalysed by fructose-bisphosphate aldolase / 6-deoxy-5-ketofructose 1-phosphate synthase: MSVAZ_0963; fructose-bisphosphate aldolase / 2-amino-3,7-dideoxy-D-threo-hept-6-ulosonate synthase: MSVAZ_0309, MSVAZ_3439.
* L-Fuculose 1-phosphate => (S)-Lactaldehyde + Glycerone phosphate. L-Fuculose 1-phosphate <=> Glycerone phosphate + (S)-Lactaldehyde (R02262, EC 4.1.2.17). Catalysed by L-fuculose-phosphate aldolase: MSVAZ_0297.

Compounds on the reference map, across all species
D-Fructose 6-phosphate; D-Fructose; GDP-mannose; Glycerone phosphate; D-Glyceraldehyde 3-phosphate; D-Mannose; (S)-Lactate; L-Sorbose; alpha-D-Glucose; D-Mannose 6-phosphate; GDP-L-fucose; D-Fructose 1,6-bisphosphate; Mannitol; (S)-Lactaldehyde; Mannan; L-Rhamnose; D-Glyceraldehyde; D-Mannose 1-phosphate; D-Mannitol 1-phosphate; beta-D-Fructose 2,6-bisphosphate; D-Sorbitol; L-Rhamnulose; GDP-D-mannuronate; L-Fucose; D-Fructose 1-phosphate; Sorbitol 6-phosphate; L-Fuculose 1-phosphate; L-Rhamnulose 1-phosphate; GDP-4-dehydro-6-deoxy-D-mannose; Fructan; D-Allose; L-Fuconate; L-Fuculose; (Alginate)n; L-Rhamnonate; L-Rhamnofuranose; 1,4-beta-D-Mannan; Sorbose 1-phosphate; D-Allose 6-phosphate; GDP-6-deoxy-D-talose; L-Fucose 1-phosphate; L-Rhamnono-1,4-lactone; GDP-6-deoxy-D-mannose; beta-D-Fructose 2-phosphate; 2-Dehydro-3-deoxy-L-fuconate; 2-Dehydro-3-deoxy-L-rhamnonate; (beta-D-Mannuronate)n; Oligouronide with 4-deoxy-alpha-L-erythro-hex-4-enopyranuronosyl group; ADP-mannose; 2-(alpha-D-Mannosyl)-3-phosphoglycerate; 2-O-(alpha-D-Mannosyl)-D-glycerate; L-Fucono-1,5-lactone; D-Allulose 6-phosphate; 2,4-Diketo-3-deoxy-L-fuconate; beta-L-Fucopyranose

Modules complete in this genome
* GDP-L-Fuc biosynthesis, GDP-Man => GDP-L-Fuc (M01016)
* GDP-Man biosynthesis, Fru-6P => GDP-Man (M01000)

Related pathways
* Glycolysis / Gluconeogenesis; Galactose metabolism; Amino sugar and nucleotide sugar metabolism; Pyruvate metabolism
